One subsystem of EMBL GEMs Streptococcus iniae YSFST01 82, a genome-scale metabolic model of Streptococcus iniae YSFST01 82: 3 reactions and 3 genes.
The model file names no subsystems; reactions are grouped by the subsystem or pathway that their identifiers have in BiGG, VMH, KEGG or MetaCyc, so a group may be only a fragment of its pathway.

- Myo-Inositol + NAD+ => H+ + NADH + 2-Inosose in the cytosol. Inositol 2-dehydrogenase (EC 1.1.1.18), encoded by SI82_RS02780.
- Acetoacetate + Succinyl-CoA => Acetoacetyl-CoA + Succinate in the cytosol. 3-oxoacid CoA-transferase (Succinyl-CoA: acetoacetate) (EC 2.8.3.5), encoded by SI82_RS03615.
- ATP + Phosphate + Pyruvate => AMP + H+ + Phosphoenolpyruvate + Diphosphate in the cytosol. Pyruvate,phosphate dikinase. (EC 2.7.9.1), encoded by ppdK.

Subsystem: Central Metabolism